Organism: Streptomyces smaragdinus. Proteins placed by automatic annotation (unreviewed entries).

Sub-pathway: ppGpp from GTP
Step 1 of 2: GTP diphosphokinase (EC 2.7.6.5). Genes: relA (SRB5_20360, A0A7K0CEL6)
  GTP + ATP = guanosine 3'-diphosphate 5'-triphosphate + AMP [RHEA:22088]

Pathway: ppGpp biosynthesis (purine metabolism) in Streptomyces smaragdinus.
